One subsystem of EMBL GEMs Thalassobius aestuarii DSM 15283, a genome-scale metabolic model of Thalassobius aestuarii DSM 15283: 7 reactions and 7 genes.
The model file names no subsystems; reactions are grouped by the subsystem or pathway that their identifiers have in BiGG, VMH, KEGG or MetaCyc, so a group may be only a fragment of its pathway.

1. 3-hydroxyacyl-CoA dehydratase (3-hydroxyisobutyryl-CoA) (mitochondria), EC 4.2.1.17
   H2O + 2-Methylprop-2-enoyl-CoA -> (S)-3-Hydroxyisobutyryl-CoA  (cytosol)

2. 2 Methylprop 2 enoyl CoA  2 Methylbut 2 enoyl CoA, EC 4.2.1.17
   H2O + Trans-2-Methylbut-2-enoyl-CoA <-> (S)-3-Hydroxy-2-methylbutyryl-CoA  (cytosol)
   Genes: WP_093092721.1 or WP_093094540.1

3. 3 hydroxyacyl CoA dehydrogenase  2 Methylacetoacetyl CoA, EC 1.1.1.35
   NAD+ + (S)-3-Hydroxy-2-methylbutyryl-CoA <-> H+ + NADH + 2-Methyl-3-acetoacetyl-CoA  (cytosol)

4. 2-Methylacetyl-CoA thiolase, EC 2.3.1.9
   CoA + 2-Methyl-3-acetoacetyl-CoA -> Acetyl-CoA + Propanoyl-CoA  (cytosol)
   Genes: WP_093090250.1

5. 2-oxoisovalerate dehydrogenase (acylating; 4-methyl-2-oxopentaoate), EC 1.2.1.25
   4-Methyl-2-oxopentanoate + CoA + NAD+ -> CO2 + NADH + Isovaleryl-CoA  (cytosol)
   Genes: WP_093096339.1 and WP_093096340.1 and WP_093096342.1 and WP_093096345.1

6. 2-oxoisovalerate dehydrogenase (acylating; 3-methyl-2-oxobutanoate), EC 1.2.1.25
   3-Methyl-2-oxobutanoate + CoA + NAD+ -> CO2 + NADH + Isobutyryl-CoA  (cytosol)
   Genes: WP_093096339.1 and WP_093096340.1 and WP_093096342.1 and WP_093096345.1

7. 2-oxoisovalerate dehydrogenase (acylating; 3-methyl-2-oxopentanoate), EC 1.2.1.25
   (S)-3-Methyl-2-oxopentanoate + CoA + NAD+ -> CO2 + NADH + 2-Methylbutanoyl-CoA  (cytosol)
   Genes: WP_093096339.1 and WP_093096340.1 and WP_093096342.1 and WP_093096345.1

Genes: WP_093092721.1, WP_093094540.1, WP_093090250.1, WP_093096339.1, WP_093096340.1, WP_093096342.1, WP_093096345.1

Subsystem: Valine, leucine and isoleucine degradation